Toll Like Receptor 4 (TLR4) Cascade

Organism: Schizosaccharomyces pombe
Source: Reactome R-SPO-166016; GO: toll-like receptor 4 signaling pathway (GO:0034142)

Inferred computationally, by protein orthology, from the curated human pathway; names of forms and residue numbers follow that pathway's proteins.

PMID: 15596121, 15845500, 15588429

Part of: Toll-like Receptor Cascades
Sub-pathways:
- MyD88-independent TLR4 cascade
- MyD88:MAL(TIRAP) cascade initiated on plasma membrane

Members (sub-pathways included) (15): atf1, atf21, atf31, byr1, paa1, par1, par2, pmp1, ppa1, ppa2, psk1, skh1, spm1, sty1, wis1